Organism: Homo sapiens
Evidence: text mining, prediction, high-throughput screens or automatic expansion of pathway diagrams; not curated as such by hand

Text-mined or predicted regulation:
1. Transcription factors without a cited paper, each regulates transcription of [this gene product]: EGR1, FOXA1, MITF, STAT1, TP53 [PAZAR, DoRothEA confidence D]

Target: FAM47A
Identifier: Q5JRC9
Protein name: Protein FAM47A